Selenocysteinyl-tRNA(Sec) biosynthesis in Providencia rustigianii DSM 4541

Class: Aminoacyl-tRNA biosynthesis. Proteins placed by automatic annotation (unreviewed entries).

Sub-pathway: L-seryl-tRNA(Sec) from L-serine and tRNA(Sec)
Step 1 of 1: serine--tRNA ligase (EC 6.1.1.11). Genes: serS (PROVRUST_05542, D1P033)
  tRNA(Sec) + L-serine + ATP = L-seryl-tRNA(Sec) + AMP + diphosphate + H(+) [RHEA:42580]
  tRNA(Ser) + L-serine + ATP = L-seryl-tRNA(Ser) + AMP + diphosphate + H(+) [RHEA:12292]

Sub-pathway: selenocysteinyl-tRNA(Sec) from L-seryl-tRNA(Sec) (bacterial route)
Step 1 of 1: L-seryl-tRNA(Sec) selenium transferase (EC 2.9.1.1). Genes: selA (PROVRUST_08172, D1P7F1)
  L-seryl-tRNA(Sec) + selenophosphate + H(+) = L-selenocysteinyl-tRNA(Sec) + phosphate [RHEA:22728]
